Organism: Natrialba taiwanensis DSM 12281. Proteins placed by automatic annotation (unreviewed entries).

Sub-pathway: CoA from (R)-pantothenate
Step 3 of 5: phosphopantothenoylcysteine decarboxylase (EC 4.1.1.36); phosphopantothenate--cysteine ligase (CTP) (EC 6.3.2.5). Genes: coaBC (C484_08887, M0A1E9)
  N-[(R)-4-phosphopantothenoyl]-L-cysteine + H(+) = (R)-4'-phosphopantetheine + CO2 [RHEA:16793]
  (R)-4'-phosphopantothenate + L-cysteine + CTP = N-[(R)-4-phosphopantothenoyl]-L-cysteine + CMP + diphosphate + H(+) [RHEA:19397]
Step 4 of 5: pantetheine-phosphate adenylyltransferase (EC 2.7.7.3). Genes: coaD (C484_02904, M0ABY7)
  (R)-4'-phosphopantetheine + ATP + H(+) = 3'-dephospho-CoA + diphosphate [RHEA:19801]

Not placed at a step:
Member: 3-methyl-2-oxobutanoate hydroxymethyltransferase (EC 2.1.2.11). Genes: panB (C484_11981, L9ZZD4)
  (6R)-5,10-methylene-5,6,7,8-tetrahydrofolate + 3-methyl-2-oxobutanoate + H2O = 2-dehydropantoate + (6S)-5,6,7,8-tetrahydrofolate [RHEA:11824]
Member: aspartate 1-decarboxylase (EC 4.1.1.11). Genes: mfnA (C484_15113, L9ZRF5)
  L-aspartate + H(+) = beta-alanine + CO2 [RHEA:19497]
Member: 4-phosphopantoate--beta-alanine ligase (EC 6.3.2.36). Genes: C484_03875 (M0AAH5)
  (R)-4-phosphopantoate + beta-alanine + ATP = (R)-4'-phosphopantothenate + AMP + diphosphate + H(+) [RHEA:27930]
Member: pantoate kinase (EC 2.7.1.169). Genes: C484_03865 (M0AA39)
  (R)-pantoate + ATP = (R)-4-phosphopantoate + ADP + H(+) [RHEA:28246]
Member: GTP-dependent dephospho-CoA kinase (EC 2.7.1.237). Genes: C484_06961 (M0A4E9)
  3'-dephospho-CoA + GTP = GDP + CoA + H(+) [RHEA:61156]
Member: 2-dehydropantoate 2-reductase (EC 1.1.1.169). Genes: C484_16619 (L9ZSD3)
  (R)-pantoate + NAD(+) = 2-dehydropantoate + NADH + H(+) [RHEA:61292]
  (R)-pantoate + NADP(+) = 2-dehydropantoate + NADPH + H(+) [RHEA:16233]

Pathway: coenzyme A biosynthesis (cofactor biosynthesis) in Natrialba taiwanensis DSM 12281.
